Glycolysis/gluconeogenesis in Streptococcus gallolyticus subsp gallolyticus ATCC BAA 2069
Subsystem of AGORA2 Streptococcus gallolyticus subsp gallolyticus ATCC BAA 2069, a genome-scale metabolic model of Streptococcus gallolyticus subsp gallolyticus ATCC BAA 2069, version 2.01. It holds 32 reactions and 60 genes.

1. 6-phospho-beta-glucosidase, EC 3.2.1.86
   H2O + Salicin 6-phosphate -> 2-(Hydroxymethyl)phenol + D-Glucose 6-phosphate  (cytosol)
   Genes: SGGBAA2069_RS02305 or FOC63_RS10310 or FOC63_RS10390 or WP_013642720.1 or SGGBAA2069_RS06235 or SGGBAA2069_RS06315 or FOC63_RS09295 or SGGBAA2069_RS08490 or FOC63_RS04935 or WP_013643318.1 or SGGBAA2069_RS05190 or SGGBAA2069_RS05285 or WP_013643068.1
   MetaNetX MNXR68225

2. alpha-D-Glucose 6-phosphate ketol-isomerase, EC 5.3.1.9
   D-Glucose 6-phosphate <-> beta-D-glucose 6-phosphate  (cytosol)
   Genes: SGGBAA2069_RS10660 or FOC63_RS03175
   MetaNetX MNXR69084

3. beta-D-Glucose 6-phosphate ketol-isomerase, EC 5.3.1.9
   beta-D-glucose 6-phosphate <-> D-Fructose 6-phosphate  (cytosol)
   Genes: FOC63_RS03175 or SGGBAA2069_RS10660
   MetaNetX MNXR82946

4. Phosphofructokinase, EC 2.7.1.11
   ATP + D-Fructose 6-phosphate -> ADP + D-Fructose 1,6-bisphosphate + H+  (cytosol)
   Genes: 990317.3.960_22.peg
   MetaNetX MNXR102507

5. Fructose-Bisphosphate Aldolase, EC 4.1.2.13
   D-Fructose 1,6-bisphosphate <-> Dihydroxyacetone phosphate + Glyceraldehyde 3-phosphate  (cytosol)
   Genes: 990317.3.283_5.peg
   Rhea 14732; KEGG R01068; MetaNetX MNXR99459

6. Triose-Phosphate Isomerase, EC 5.3.1.1
   Dihydroxyacetone phosphate <-> Glyceraldehyde 3-phosphate  (cytosol)
   Genes: 990317.3.1527_45.peg
   KEGG R01015; MetaNetX MNXR104918

7. glyceraldehyde-3-phosphate dehydrogenase (NADP+) irreversible
   Glyceraldehyde 3-phosphate + H2O + NADP+ -> 3-Phospho-D-glycerate + 2 H+ + NADPH  (cytosol)
   Genes: SGGBAA2069_RS03915

8. Phosphoglycerate Kinase, EC 2.7.2.3
   3-Phospho-D-glycerate + ATP <-> 3-Phospho-D-glyceroyl phosphate + ADP  (cytosol)
   Genes: 990317.3.1940_30.peg
   Rhea 14804; KEGG R01512; MetaNetX MNXR102538

9. Glyceraldehyde-3-Phosphate Dehydrogenase, EC 1.2.1.12, 1.2.1.59
   Glyceraldehyde 3-phosphate + NAD+ + phosphate <-> 3-Phospho-D-glyceroyl phosphate + H+ + NADH  (cytosol)
   Genes: 990317.3.1941_11.peg
   Rhea 10303; KEGG R01061; MetaNetX MNXR100040

10. D-Glyceraldehyde-3-phosphate:NADP+ oxidoreductase(phosphorylating), EC 1.2.1.13, 1.2.1.59
   Glyceraldehyde 3-phosphate + NADP+ + phosphate <-> 3-Phospho-D-glyceroyl phosphate + H+ + NADPH  (cytosol)
   Genes: 990317.3.714_12.peg
   MetaNetX MNXR50925

11. Phosphoglycerate Mutase, EC 5.4.2.1, 5.4.2.11, 5.4.2.12
   D-Glycerate 2-phosphate <-> 3-Phospho-D-glycerate  (cytosol)
   Genes: 990317.3.582_33.peg
   Rhea 15904; KEGG R01518; MetaNetX MNXR102547

12. Glucose-6-Phosphate Isomerase, EC 5.3.1.9
   D-Glucose 6-phosphate <-> D-Fructose 6-phosphate  (cytosol)
   Genes: 990317.3.2081_27.peg
   MetaNetX MNXR102535

13. phosphoglucomutase, EC 5.4.2.2
   beta D-Glucose 1-phosphate <-> beta-D-glucose 6-phosphate  (cytosol)
   Genes: (SGGBAA2069_RS07885 or SGGBAA2069_RS08370 or WP_012962268.1) or (SGGBAA2069_RS07885 or SGGBAA2069_RS08370 or WP_012962268.1)
   MetaNetX MNXR6562

14. Phosphoglucomutase, EC 5.4.2.2, 5.4.2.5, 5.4.2.8
   D-Glucose 1-phosphate <-> D-Glucose 6-phosphate  (cytosol)
   Genes: (SGGBAA2069_RS05835 or FOC63_RS09925) or (WP_012962268.1 or SGGBAA2069_RS08370 or SGGBAA2069_RS07885)
   KEGG R08639; MetaNetX MNXR102548

15. Salicin 6 phosphate glucohydrolase, EC 3.2.1.86
   H2O + Salicin 6-phosphate -> 2-(Hydroxymethyl)phenol + beta-D-glucose 6-phosphate  (cytosol)
   Genes: (FOC63_RS04935 or WP_013643318.1 or SGGBAA2069_RS05190 or SGGBAA2069_RS05285 or WP_013643068.1 or SGGBAA2069_RS02305 or FOC63_RS10310 or FOC63_RS10390 or WP_013642720.1 or SGGBAA2069_RS06235 or SGGBAA2069_RS06315 or FOC63_RS09295 or SGGBAA2069_RS08490) or (SGGBAA2069_RS02305 or FOC63_RS10310 or FOC63_RS10390 or WP_013642720.1 or SGGBAA2069_RS06235 or SGGBAA2069_RS06315 or SGGBAA2069_RS08490 or FOC63_RS09295 or FOC63_RS04935 or WP_013643318.1 or SGGBAA2069_RS05190 or SGGBAA2069_RS05285 or WP_013643068.1)
   MetaNetX MNXR54928

16. Arbutin 6-phosphate glucohydrolase, EC 3.2.1.86
   Arbutin 6-phosphate + H2O -> D-Glucose 6-phosphate + Hydroquinone  (cytosol)
   Genes: FOC63_RS04935 or SGGBAA2069_RS05285 or SGGBAA2069_RS05190 or WP_013643318.1 or WP_013643068.1 or SGGBAA2069_RS02305 or FOC63_RS10310 or WP_013642720.1 or FOC63_RS10390 or FOC63_RS09295 or SGGBAA2069_RS08490 or SGGBAA2069_RS06235 or SGGBAA2069_RS06315
   MetaNetX MNXR80352

17. Arbutin 6-phosphate glucohydrolase, EC 3.2.1.86
   Arbutin 6-phosphate + H2O -> beta-D-glucose 6-phosphate + Hydroquinone  (cytosol)
   Genes: (FOC63_RS09295 or SGGBAA2069_RS08490 or SGGBAA2069_RS06315 or SGGBAA2069_RS06235 or WP_013642720.1 or FOC63_RS10390 or FOC63_RS10310 or SGGBAA2069_RS02305 or WP_013643068.1 or SGGBAA2069_RS05190 or SGGBAA2069_RS05285 or WP_013643318.1 or FOC63_RS04935) or (SGGBAA2069_RS08490 or FOC63_RS09295 or SGGBAA2069_RS06235 or SGGBAA2069_RS06315 or WP_013642720.1 or FOC63_RS10390 or FOC63_RS10310 or SGGBAA2069_RS02305 or WP_013643068.1 or SGGBAA2069_RS05190 or SGGBAA2069_RS05285 or WP_013643318.1 or FOC63_RS04935)
   MetaNetX MNXR79708

18. Acetyl Coenzyme A Synthetase, EC 6.2.1.1
   Acetate + ATP + CoA -> Acetyl-CoA + AMP + Diphosphate  (cytosol)
   Rhea 23179; KEGG R00235; MetaNetX MNXR95413

19. pyruvate dehydrogenase (dihydrolipoamide) reversible, EC 2.3.1.12
   S-Acetyldihydrolipoamide + CoA <-> Acetyl-CoA + dihydrolipoamide  (cytosol)
   Genes: SGGBAA2069_RS04540
   MetaNetX MNXR55828

20. pyruvate dehydrogenase (dihydrolipoamide dehydrogenase), EC 1.8.1.4
   dihydrolipoamide + NAD+ -> H+ + lipoamide + NADH  (cytosol)
   Genes: SGGBAA2069_RS04545
   MetaNetX MNXR55548

21. alpha-D-Hexose 1-phosphate 1,6-phosphomutase
   alpha-D-Hexose 1-phosphate <-> alpha-D-Hexose 6-phosphate  (cytosol)
   Genes: WP_012962268.1 or SGGBAA2069_RS08370 or SGGBAA2069_RS07885

22. alcohol dehydrogenase (ethanol), EC 1.1.1.1, 1.1.1.71
   Ethanol + NAD+ <-> Acetaldehyde + H+ + NADH  (cytosol)
   Genes: (SGGBAA2069_RS01390 or WP_013642842.1 or FOC63_RS03345 or SGGBAA2069_RS09645) or (SGGBAA2069_RS09645 or FOC63_RS03345 or WP_013642842.1 or SGGBAA2069_RS01390)
   Rhea 25293; KEGG R00754; MetaNetX MNXR95725

23. 6-phospho-beta-glucosidase, EC 3.2.1.86
   6-Phospho-beta-D-glucosyl-(1,4)-D-glucose + H2O -> D-Glucose 6-phosphate + D-glucose  (cytosol)
   Genes: (FOC63_RS04935 or SGGBAA2069_RS05285 or SGGBAA2069_RS05190 or WP_013643318.1 or WP_013643068.1 or SGGBAA2069_RS02305 or FOC63_RS10310 or WP_013642720.1 or FOC63_RS10390 or FOC63_RS09295 or SGGBAA2069_RS08490 or SGGBAA2069_RS06235 or SGGBAA2069_RS06315) or (SGGBAA2069_RS02305 or FOC63_RS10310 or WP_013642720.1 or FOC63_RS10390 or FOC63_RS09295 or SGGBAA2069_RS08490 or SGGBAA2069_RS06315 or SGGBAA2069_RS06235 or FOC63_RS04935 or SGGBAA2069_RS05285 or SGGBAA2069_RS05190 or WP_013643318.1 or WP_013643068.1)
   MetaNetX MNXR93692

24. aldose 1-epimerase (glucose), reversible, EC 5.1.3.3
   beta D-glucose <-> D-glucose  (cytosol)
   Genes: SGGBAA2069_RS00985 or FOC63_RS06650
   MetaNetX MNXR93728

25. Hexokinase (D-Glucose:ATP), EC 2.7.1.1, 2.7.1.2
   ATP + D-glucose -> ADP + D-Glucose 6-phosphate + H+  (cytosol)
   Genes: SGGBAA2069_RS03000 or FOC63_RS07100
   Rhea 17828; KEGG R00299; MetaNetX MNXR100612

26. Enolase, EC 4.2.1.11
   D-Glycerate 2-phosphate <-> H2O + Phosphoenolpyruvate  (cytosol)
   Genes: 990317.3.1475_3.peg
   Rhea 10167; KEGG R00658; MetaNetX MNXR97932

27. Pyruvate Kinase, EC 2.7.1.40
   ADP + H+ + Phosphoenolpyruvate -> ATP + Pyruvate  (cytosol)
   Genes: 990317.3.961_36.peg
   Rhea 18160; KEGG R00200; MetaNetX MNXR103371

28. L-Lactate Dehydrogenase, EC 1.1.1.27
   L-lactate + NAD+ <-> H+ + NADH + Pyruvate  (cytosol)
   Genes: (SGGBAA2069_RS05865 or SGGBAA2069_RS06985 or WP_012962527.1 or WP_012962118.1 or SGGBAA2069_RS10160 or FOC63_RS09955) or (SGGBAA2069_RS05865 or WP_012962118.1 or WP_012962527.1 or SGGBAA2069_RS06985 or SGGBAA2069_RS10160 or FOC63_RS09955)
   Rhea 23447; KEGG R00703; MetaNetX MNXR101040

29. fructose-1-phosphate kinase, EC 2.7.1.56
   ATP + D-Fructose 1-phosphate -> ADP + D-Fructose 1,6-bisphosphate + H+  (cytosol)
   Genes: ((FOC63_RS05055 or SGGBAA2069_RS01195) and (SGGBAA2069_RS06815 or WP_012962092.1)) or (SGGBAA2069_RS01290 or FOC63_RS05150)
   MetaNetX MNXR2301

30. glucose-1-phosphate adenylyltransferase, EC 2.7.7.27
   ATP + D-Glucose 1-phosphate + H+ -> ADP alpha-D-glucoside(2-) + Diphosphate  (cytosol)
   Genes: SGGBAA2069_RS04105 and (FOC63_RS08205 or SGGBAA2069_RS04100)
   MetaNetX MNXR33815

31. ATPD-glucose 6-phosphotransferase, EC 2.7.1.1
   ATP + beta D-glucose -> ADP + beta-D-glucose 6-phosphate + H+  (cytosol)
   Genes: SGGBAA2069_RS03000 or FOC63_RS07100
   MetaNetX MNXR5673

32. Phosphofructokinase, EC 2.7.1.11
   ATP + D-Tagatose 6-phosphate -> ADP + H+ + D-Tagatose 1,6-biphosphate  (cytosol)
   Genes: ((WP_012962092.1 or SGGBAA2069_RS06815) and (FOC63_RS05055 or SGGBAA2069_RS01195)) or (pfkA or SGGBAA2069_RS05120) or SGGBAA2069_RS02620 or ispE or (SGGBAA2069_RS01290 or FOC63_RS05150)
   MetaNetX MNXR4173

Genes: SGGBAA2069_RS02305, FOC63_RS10310, FOC63_RS10390, WP_013642720.1, SGGBAA2069_RS06235, SGGBAA2069_RS06315, FOC63_RS09295, SGGBAA2069_RS08490, FOC63_RS04935, WP_013643318.1, SGGBAA2069_RS05190, SGGBAA2069_RS05285, WP_013643068.1, WP_012962268.1, SGGBAA2069_RS08370, SGGBAA2069_RS07885, SGGBAA2069_RS01390, WP_013642842.1, FOC63_RS03345, SGGBAA2069_RS09645, SGGBAA2069_RS03915, 990317.3.1475_3.peg, 990317.3.283_5.peg, FOC63_RS05055, SGGBAA2069_RS01195, SGGBAA2069_RS06815, WP_012962092.1, SGGBAA2069_RS01290, FOC63_RS05150, SGGBAA2069_RS10660, FOC63_RS03175, SGGBAA2069_RS00985, FOC63_RS06650, 990317.3.1941_11.peg, 990317.3.714_12.peg, SGGBAA2069_RS04105, FOC63_RS08205, SGGBAA2069_RS04100, SGGBAA2069_RS03000, FOC63_RS07100, SGGBAA2069_RS05865, SGGBAA2069_RS06985, WP_012962527.1, WP_012962118.1, SGGBAA2069_RS10160, FOC63_RS09955, SGGBAA2069_RS04540, SGGBAA2069_RS04545, 990317.3.960_22.peg, pfkA, SGGBAA2069_RS05120, SGGBAA2069_RS02620, ispE, 990317.3.2081_27.peg, 990317.3.1940_30.peg, 990317.3.582_33.peg, SGGBAA2069_RS05835, FOC63_RS09925, 990317.3.961_36.peg, 990317.3.1527_45.peg